Solute transport > channels > MIP family > Nodulin-26-like intrinsic protein (NIP)
Eucalyptus grandis, MapMan bin assignment (PLAZA 5.0)

Identifier: 24.3.1.1
Parent bin: Solute transport > channels > MIP family

Genes assigned to this bin (18):
- Eucgr.D00423
- Eucgr.E02324
- LOC104417401 (probable aquaporin NIP7-1)
- LOC104421992 (aquaporin NIP2-1)
- LOC104423212 (aquaporin NIP6-1)
- LOC104428886 (aquaporin NIP1-1)
- LOC104440862 (nodulin-26)
- LOC104440865 (nodulin-26)
- LOC104442313 (probable aquaporin NIP5-1)
- LOC104444794 (aquaporin NIP1-1)
- LOC104444795 (aquaporin NIP1-1)
- LOC104445056 (aquaporin NIP1-1)
- LOC104445057 (aquaporin NIP1-1)
- LOC104446713 (aquaporin NIP1-1)
- LOC104446831 (nodulin-26)
- LOC104449696 (probable aquaporin NIP-type)
- LOC104455655 (probable aquaporin NIP-type)
- LOC104457364 (aquaporin NIP1-1)
